Organism: Zostera marina
Source: MapMan bin assignment (PLAZA 5.0)

Genes assigned to this bin (2):
- Zosma03g32480
- Zosma04g06900

MapMan bin: RNA biosynthesis > transcriptional regulation > transcriptional repression > transcriptional repressor (TIE/SPL)
Identifier: 15.5.51.4
Parent bin: RNA biosynthesis > transcriptional regulation > transcriptional repression
